Pathway: Folate transport and metabolism - Paucibacter sp. KCTC 42545
KEGG pathway pkt04981
Organism: Paucibacter sp. KCTC 42545 (Prokaryotes > Bacteria > Betaproteobacteria > Roseateles)
Projected from a reference pathway through KEGG orthologs, so not all of it need apply to this organism.
Only part of this genome's gene assignments is listed here.
Class: Organismal Systems > Digestive system

[Genes]
  AT984_08555: hypothetical protein [K00287; EC 1.5.1.3]
  AT984_20940: 5-methyltetrahydrofolate--homocysteine methyltransferase [K00548; EC 2.1.1.13]
  AT984_08550: thymidylate synthase [K00560; EC 2.1.1.45]
  glyA (AT984_07155): serine hydroxymethyltransferase [K00600; EC 2.1.2.1]
  AT984_00340: hypothetical protein [K01934; EC 6.3.3.2]
  AT984_00380: 5-formyltetrahydrofolate cyclo-ligase [K01934; EC 6.3.3.2]
